One subsystem of EMBL GEMs Faecalibaculum rodentium Alo17, a genome-scale metabolic model of Faecalibaculum rodentium Alo17: 7 reactions and 4 genes.
The model file names no subsystems; reactions are grouped by the subsystem or pathway that their identifiers have in BiGG, VMH, KEGG or MetaCyc, so a group may be only a fragment of its pathway.

1. Formate-tetrahydrofolate ligase, EC 6.3.4.3
   ATP + Formate + 5,6,7,8-Tetrahydrofolate → 10-Formyltetrahydrofolate + ADP + Phosphate  (cytosol)
   Genes: aalo17_RS00325

2. Methenyltetrahydrofolate cyclohydrolase, EC 3.5.4.9
   H2O + 5,10-Methenyltetrahydrofolate ⇌ 10-Formyltetrahydrofolate + H+  (cytosol)
   Genes: aalo17_RS00325 or folD

3. Glycolaldehyde dehydrogenase, EC 1.2.1.21
   Glycolaldehyde + H2O + NAD+ → Glycolate + 2 H+ + NADH  (cytosol)

4. Methylenetetrahydrofolate dehydrogenase (NADP), EC 1.5.1.5
   5,10-Methylenetetrahydrofolate + NADP+ ⇌ 5,10-Methenyltetrahydrofolate + NADPH  (cytosol)
   Genes: folD

5. 5 10 methylenetetrahydrofolatereductase  NADPH, EC 1.5.1.20
   2 H+ + 5,10-Methylenetetrahydrofolate + NADPH → 5-Methyltetrahydrofolate + NADP+  (cytosol)
   Genes: WP_067557666.1

6. Dihydrofolate reductase
   7,8-Dihydrofolate + NADP+ ⇌ NADPH + Folate  (cytosol)
   Genes: aalo17_RS07545

7. Folate reductase, EC 1.5.1.3
   NADPH + Folate → 7,8-Dihydrofolate + NADP+  (cytosol)
   Genes: aalo17_RS07545

Genes: aalo17_RS07545, aalo17_RS00325, folD, WP_067557666.1

Subsystem: Folate Metabolism